One subsystem of EMBL GEMs Thiorhodococcus drewsii AZ1, a genome-scale metabolic model of Thiorhodococcus drewsii AZ1: 4 reactions and 2 genes.
The model file names no subsystems; reactions are grouped by the subsystem or pathway that their identifiers have in BiGG, VMH, KEGG or MetaCyc, so a group may be only a fragment of its pathway.

- 4-Amino-5-hydroxymethyl-2-methylpyrimidine + CTP => 4-Amino-2-methyl-5-phosphomethylpyrimidine + CDP + H+ in the cytosol. Hydroxymethylpyrimidine kinase (CTP), encoded by WP_007043142.1.
- 4-Amino-5-hydroxymethyl-2-methylpyrimidine + UTP => 4-Amino-2-methyl-5-phosphomethylpyrimidine + H+ + UDP in the cytosol. Hydroxymethylpyrimidine kinase (UTP), encoded by WP_007043142.1.
- 4-Amino-5-hydroxymethyl-2-methylpyrimidine + GTP => 4-Amino-2-methyl-5-phosphomethylpyrimidine + GDP + H+ in the cytosol. Hydroxymethylpyrimidine kinase (GTP), encoded by WP_007043142.1.
- D-4'-Phosphopantothenate + CTP + L-Cysteine => N-((R)-4-Phosphopantothenoyl)-L-cysteine + CDP + H+ + Phosphate in the cytosol. Phosphopantothenate-cysteine ligase (EC 6.3.2.5), encoded by WP_007040835.1.

Subsystem: Vitamins and Cofactor Biosynthesis